A KEGG organism pathway
Organism: Sphingobium sp. TKS (Prokaryotes > Bacteria > Alphaproteobacteria > Sphingobium)
Projected from a reference pathway through KEGG orthologs, so not all of it need apply to this organism.

Reactions:
- Succinate semialdehyde => Succinate. Succinate semialdehyde + NAD+ + H2O <=> Succinate + NADH + H+ (R00713, EC 1.2.1.16). Catalysed by succinate-semialdehyde dehydrogenase / glutarate-semialdehyde dehydrogenase: K426_14670.
- Succinate semialdehyde => Succinate. Succinate semialdehyde + NADP+ + H2O <=> Succinate + NADPH + H+ (R00714, EC 1.2.1.16, 1.2.1.79). Catalysed by succinate-semialdehyde dehydrogenase / glutarate-semialdehyde dehydrogenase: K426_14670.
- L-Glutamate <=> Ammonia + 2-Oxoglutarate. L-Glutamate + NAD+ + H2O <=> 2-Oxoglutarate + Ammonia + NADH + H+ (R00243, EC 1.4.1.2, 1.4.1.3). Catalysed by glutamate dehydrogenase (NAD(P)+): K426_07045; glutamate dehydrogenase: K426_17415.
- L-Glutamate <=> Ammonia + 2-Oxoglutarate. L-Glutamate + NADP+ + H2O <=> 2-Oxoglutarate + Ammonia + NADPH + H+ (R00248, EC 1.4.1.13, 1.4.1.3, 1.4.1.4). Catalysed by glutamate dehydrogenase (NAD(P)+): K426_07045; glutamate dehydrogenase (NADP+): K426_26025; glutamate synthase (NADPH) large chain: K426_20320; glutamate synthase (NADPH) small chain: K426_20315.
- L-Glutamine + 2-Oxoglutarate => L-Glutamate. 2 L-Glutamate + NADP+ <=> L-Glutamine + 2-Oxoglutarate + NADPH + H+ (R00114, EC 1.4.1.13). Catalysed by glutamate synthase (NADPH) large chain: K426_20320; glutamate synthase (NADPH) small chain: K426_20315.
- L-Glutamate => L-Glutamine. ATP + L-Glutamate + Ammonia <=> ADP + Orthophosphate + L-Glutamine (R00253, EC 6.3.1.2). Catalysed by glutamine synthetase: K426_13870.
- L-Glutamine => Ammonia + L-Glutamate. L-Glutamine + H2O <=> L-Glutamate + Ammonia (R00256, EC 3.5.1.2, 6.3.5.5). Catalysed by glutaminase: K426_12445; carbamoyl-phosphate synthase large subunit: carB (K426_11915), K426_20805; carbamoyl-phosphate synthase small subunit: K426_11900; phosphoribosylformylglycinamidine synthase subunit PurQ / glutaminase: K426_09530.
- L-Glutamine => Carbamoyl phosphate. 2 ATP + L-Glutamine + HCO3- + H2O <=> 2 ADP + Orthophosphate + L-Glutamate + Carbamoyl phosphate (R00575, EC 6.3.5.5). Catalysed by carbamoyl-phosphate synthase large subunit: carB, K426_20805; carbamoyl-phosphate synthase small subunit: K426_11900.
- L-Glutamine => D-Glucosamine 6-phosphate. L-Glutamine + D-Fructose 6-phosphate <=> L-Glutamate + D-Glucosamine 6-phosphate (R00768, EC 2.6.1.16). Catalysed by glutamine---fructose-6-phosphate transaminase (isomerizing): K426_14830, K426_25980.
- L-Glutamine => 5-Phosphoribosylamine. 5-Phosphoribosylamine + Diphosphate + L-Glutamate <=> L-Glutamine + 5-Phospho-alpha-D-ribose 1-diphosphate + H2O (R01072, EC 2.4.2.14). Catalysed by amidophosphoribosyltransferase: K426_13485.
- (S)-1-Pyrroline-5-carboxylate <=> L-Glutamate. (S)-1-Pyrroline-5-carboxylate + NAD+ + 2 H2O <=> L-Glutamate + NADH + H+ (R00707, EC 1.2.1.88). Catalysed by RHH-type transcriptional regulator, proline utilization regulon repressor / proline dehydrogenase / delta 1-pyrroline-5-carboxylate dehydrogenase: K426_21589.
- (S)-1-Pyrroline-5-carboxylate <=> L-Glutamate. (S)-1-Pyrroline-5-carboxylate + NADP+ + 2 H2O <=> L-Glutamate + NADPH + H+ (R00708, EC 1.2.1.88). Catalysed by RHH-type transcriptional regulator, proline utilization regulon repressor / proline dehydrogenase / delta 1-pyrroline-5-carboxylate dehydrogenase: K426_21589.
- Pyruvate => L-Alanine. L-Alanine + NAD+ + H2O <=> Pyruvate + Ammonia + NADH + H+ (R00396, EC 1.4.1.1). Catalysed by alanine dehydrogenase: K426_05045.
- L-Aspartate <=> Oxaloacetate. L-Aspartate + 2-Oxoglutarate <=> Oxaloacetate + L-Glutamate (R00355, EC 2.6.1.1). Catalysed by aspartate aminotransferase: K426_19840.
- L-Aspartate => Oxaloacetate. L-Aspartate + H2O + Oxygen <=> Oxaloacetate + Ammonia + Hydrogen peroxide (R00357, EC 1.4.3.16). Catalysed by L-aspartate oxidase: K426_05830.
- L-Asparagine => L-Aspartate. L-Asparagine + H2O <=> L-Aspartate + Ammonia (R00485, EC 3.5.1.1). Catalysed by L-asparaginase: K426_14980.
- L-Aspartate <=> D-Aspartate (R00491, EC 5.1.1.13). Catalysed by aspartate racemase: K426_09210.
- L-Aspartate <=> L-Asparagine. ATP + L-Aspartate + L-Glutamine + H2O <=> AMP + Diphosphate + L-Asparagine + L-Glutamate (R00578, EC 6.3.5.4). Catalysed by asparagine synthase (glutamine-hydrolysing): K426_08475, K426_11315, K426_24564.
- L-Aspartate => N6-(1,2-Dicarboxyethyl)-AMP. GTP + IMP + L-Aspartate <=> GDP + Orthophosphate + N6-(1,2-Dicarboxyethyl)-AMP (R01135, EC 6.3.4.4). Catalysed by adenylosuccinate synthase: K426_00540.
- N6-(1,2-Dicarboxyethyl)-AMP => Fumarate. N6-(1,2-Dicarboxyethyl)-AMP <=> Fumarate + AMP (R01083, EC 4.3.2.2). Catalysed by adenylosuccinate lyase: K426_07800.
- L-Aspartate => N-Carbamoyl-L-aspartate. Carbamoyl phosphate + L-Aspartate <=> Orthophosphate + N-Carbamoyl-L-aspartate (R01397, EC 2.1.3.2). Catalysed by aspartate carbamoyltransferase catalytic subunit: pyrB (K426_16330).
- L-Aspartate => N-(L-Arginino)succinate. ATP + L-Citrulline + L-Aspartate <=> AMP + Diphosphate + N-(L-Arginino)succinate (R01954, EC 6.3.4.5). Catalysed by argininosuccinate synthase: K426_05205.
- N-(L-Arginino)succinate => Fumarate. N-(L-Arginino)succinate <=> Fumarate + L-Arginine (R01086, EC 4.3.2.1). Catalysed by argininosuccinate lyase: K426_06140.

The pathway described above: Alanine, aspartate and glutamate metabolism - Sphingobium sp. TKS
KEGG pathway spht00250
Class: Metabolism > Amino acid metabolism
